A KEGG organism pathway
Organism: Hylobates moloch (silvery gibbon) (Eukaryotes > Animals > Mammals > Primates)
The steps and any description are KEGG's general ones. This genome's genes are matched to them by orthology.

[Interactions and regulation (reference wiring, genes placed by orthology)]
* VWF group (VWF, THBS1, THBS3, THBS4, COMP, LAMC1, LAMB1, LAMA1, LAMA2, FN1, COL1A1, COL1A2, COL2A1, COL4A2, COL4A1, COL4A3, COL4A4, COL4A6, COL4A5, COL6A6, COL6A5, COL6A1, COL6A2, COL6A3, COL9A3, COL9A1, COL9A2, LAMA5, LAMA3, LAMA4, LAMB2, LAMB3, LAMB4, LAMC2, LAMC3, CHAD, RELN, SPP1, VTN, TNXB, TNR, TNN, TNC, IBSP, 116477024 [THBS2S], 116462088 [COL6A]) activates the complex of ITGB1 group (ITGB1, ITGB3, ITGB4, ITGB5, ITGB6, ITGB7, ITGB8) + ITGA2B group (ITGA2B, ITGA1, ITGA2, ITGA3, ITGA4, ITGA5, ITGA6, ITGAV, ITGA7, ITGA8, ITGA9, ITGA10, ITGA11).
* FLNA/FLNB binds the complex of ITGB1 group + ITGA2B group.
* ZYX binds ACTN1/ACTN4 and ACTG1/ACTB.
* ACTN1/ACTN4 binds the complex of ITGB1 group + ITGA2B group.
* VASP binds the complex of ITGB1 group + ITGA2B group and ACTG1/ACTB.
* EMP2 binds ITGB1 group.
* ITGB1 group binds CAV1/CAV2/CAV3 and PRKCA/PRKCB/PRKCG.
* ITGB1 group activates SRC and PTK2.
* CAV1/CAV2/CAV3 activates FYN.
* FYN activates SHC1 group (SHC1, SHC3, SHC4, 116464630 [SHC2]) by phosphorylation.
* SHC1 group activates GRB2.
* GRB2 activates SOS1/SOS2.
* SOS1/SOS2 activates HRAS.
* HRAS activates PIK3CB group (PIK3CB, PIK3CA, PIK3CD, PIK3R1, PIK3R3, PIK3R2) and RAF1.
* PIK3CB group is linked to ILK, AKT3/AKT2/AKT1 and VAV3/VAV2/VAV1 via Phosphatidylinositol-3,4,5-trisphosphate.
* ILK binds PXN.
* ILK phosphorylates AKT3/AKT2/AKT1.
* PXN binds the complex of ITGB1 group + ITGA2B group, VCL and PARVG/PARVB/PARVA.
* PXN acts indirectly on ACTG1/ACTB.
* PARVG/PARVB/PARVA binds the complex of ITGB1 group + ITGA2B group, ILK and ACTG1/ACTB.
* VCL binds ACTN1/ACTN4, TLN1/TLN2 and ACTG1/ACTB.
* TLN1/TLN2 binds the complex of ITGB1 group + ITGA2B group.
* AKT3/AKT2/AKT1 inhibits GSK3B by phosphorylation.
* GSK3B inhibits CTNNB1 by phosphorylation.
* CTNNB1 induces expression of CCND1/CCND2/CCND3.
* VAV3/VAV2/VAV1 activates RAC1 group (RAC1, RAC2, RAC3, 116480287 [RAC1]).
* RAC1 group activates PAK1 group (PAK1, PAK2, PAK3, PAK4, PAK5, PAK6).
* RAC1 group acts indirectly on MAPK8/MAPK10/MAPK9 (phosphorylation).
* RAC1 group indirectly activates ACTG1/ACTB.
* PAK1 group phosphorylates RAF1 and MAP2K1.
* PAK1 group inhibits MYLK4/MYLK2/MYLK by phosphorylation.
* MYLK4/MYLK2/MYLK activates MYL2 group (MYL2, MYL5, MYL7, MYL9, MYL10, MYL11, 116468710 [MYL12], 116468711 [MYL12], 116481493 [MYL12], 116482510 [MYL12]) by phosphorylation.
* MYL2 group activates ACTG1/ACTB.
* RAF1 phosphorylates MAP2K1.
* RAF1 inhibits BAD by phosphorylation.
* MAP2K1 phosphorylates MAPK1/MAPK3.
* MAP2K1 inhibits BAD by phosphorylation.
* MAPK1/MAPK3 phosphorylates ELK1 and BCL2.
* ELK1 induces expression of CCND1/CCND2/CCND3 and BIRC3 group (BIRC3, BIRC2, XIAP, 116479588 [XIAP]).
* MAPK8/MAPK10/MAPK9 phosphorylates JUN.
* JUN induces expression of CCND1/CCND2/CCND3.
* PRKCA/PRKCB/PRKCG activates PTK2 by phosphorylation.
* PTK2 activates PIK3CB group and GRB2.
* PTK2 phosphorylates SRC, RASGRF1 and BCAR1.
* PTK2 activates SHC1 group and PXN by phosphorylation.
* PTK2 acts indirectly on CAPN2.
* RASGRF1 activates RHOA/116469279 [RHOA].
* RHOA/116469279 [RHOA] activates DIAPH1, ROCK1/ROCK2 and PIP5K1B group (PIP5K1B, PIP5K1A, PIP5K1C, 116460204 [PIP5K]).
* ROCK1/ROCK2 phosphorylates MYL2 group.
* ROCK1/ROCK2 inhibits PPP1CA group (PPP1CA, PPP1CC, PPP1CB, PPP1R12A, PPP1R12B, PPP1R12C) by phosphorylation.
* PPP1CA group inhibits MYL2 group by dephosphorylation.
* DIAPH1 acts indirectly on ACTG1/ACTB.
* PIP5K1B group is linked to VCL and ACTG1/ACTB via 1-Phosphatidyl-D-myo-inositol 4,5-bisphosphate.
* SRC phosphorylates ARHGAP35/ARHGAP5/116463805 [ARHGAP5].
* ARHGAP35/ARHGAP5/116463805 [ARHGAP5] inhibits RHOA/116469279 [RHOA].
* CAPN2 inhibits TLN1/TLN2.
* BCAR1 activates CRK/CRKL.
* CRK/CRKL activates DOCK1, RAPGEF1 and PXN.
* RAPGEF1 activates RAP1A/RAP1B.
* RAP1A/RAP1B activates MAPK8/MAPK10/MAPK9 and BRAF.
* BRAF phosphorylates MAP2K1.
* DOCK1 activates RAC1 group.
* PTEN/116484246 [PTEN] inhibits PTK2 by dephosphorylation.
* PTEN/116484246 [PTEN] inhibits Phosphatidylinositol-3,4,5-trisphosphate by dephosphorylation.
* Phosphatidylinositol-3,4,5-trisphosphate activates ILK and AKT3/AKT2/AKT1.
* CDC42 activates PAK1 group.
* CDC42 indirectly activates ACTG1/ACTB and RAC1 group.
* EGF group (EGF, PDGFA, PDGFB, VEGFA, VEGFB, PGF, VEGFC, VEGFD, PDGFD, IGF1, 116463464 [PDGFC_D], 116463488 [PDGFC_D]) activates EGFR group (EGFR, PDGFRA, ERBB2, IGF1R, PDGFRB, FLT1, FLT4, KDR, MET).
* EGFR group activates SHC1 group, PTK2 and PIK3CB group.
* EMP1 binds EGFR group.

[Genes]
* ACTN1 (116456158): alpha-actinin-1 isoform X1 [K05699]
* ARHGAP5 (116456319): rho GTPase-activating protein 5 isoform X1 [K13709]
* MYL5 (116456646): myosin light chain 5 [K12753]
* JUN (116457363): transcription factor Jun [K04448]
* LAMB3 (116457403): laminin subunit beta-3 [K06244]
* PPP1R12B (116457631): protein phosphatase 1 regulatory subunit 12B isoform X1 [K12329]
* LAMC1 (116457708): laminin subunit gamma-1 [K05635]
* CAPN2 (116457885): calpain-2 catalytic subunit [K03853; EC 3.4.22.53]
* PTEN (116457897): phosphatidylinositol 3,4,5-trisphosphate 3-phosphatase and dual-specificity protein phosphatase PTEN isoform X2 [K01110; EC 3.1.3.16, 3.1.3.48, 3.1.3.67]
* AKT3 (116457903): RAC-gamma serine/threonine-protein kinase isoform X1 [K04456; EC 2.7.11.1]
* LAMC2 (116457985): laminin subunit gamma-2 [K06246]
* CRK (116458283): adapter molecule crk isoform X1 [K04438]
* RAC2 (116458566): ras-related C3 botulinum toxin substrate 2 [K07860]
* PARVG (116458651): gamma-parvin isoform X1 [K06275]
* PDGFB (116458711): platelet-derived growth factor subunit B [K17386]
* CRKL (116458915): crk-like protein [K04438]
* MAPK1 (116459126): mitogen-activated protein kinase 1 [K04371; EC 2.7.11.24]
* PARVB (116459279): beta-parvin isoform X1 [K06275]
* PIP5K1B (116459424): phosphatidylinositol 4-phosphate 5-kinase type-1 beta [K00889; EC 2.7.1.68]
* VEGFA (116459737): vascular endothelial growth factor A, long form isoform X1 [K05448]
* TNXB (116459782): tenascin-X [K06252]
* VCL (116459793): vinculin isoform X1 [K05700]
* MYLK4 (116459824): myosin light chain kinase family member 4 isoform X1 [K00907; EC 2.7.11.18]
* CCND3 (116460133): G1/S-specific cyclin-D3 isoform X1 [K10152]
* 116460204: phosphatidylinositol 4-phosphate 5-kinase type-1 alpha-like [K00889; EC 2.7.1.68]
* MYL9 (116460758): myosin regulatory light polypeptide 9 [K12755]
* MAPK8 (116460769): mitogen-activated protein kinase 8 isoform X1 [K04440; EC 2.7.11.24]
* COL9A3 (116460812): collagen alpha-3(IX) chain [K08131]
* MYLK2 (116460949): myosin light chain kinase 2, skeletal/cardiac muscle [K00907; EC 2.7.11.18]
* SRC (116461023): proto-oncogene tyrosine-protein kinase Src isoform X1 [K05704; EC 2.7.10.2]
* PAK5 (116461211): serine/threonine-protein kinase PAK 5 isoform X1 [K05736; EC 2.7.11.1]
* LAMA5 (116461395): laminin subunit alpha-5 [K06240]
* SPP1 (116461447): osteopontin isoform X1 [K06250]
* COL6A6 (116461711): collagen alpha-6(VI) chain [K06238]
* COL6A5 (116461734): collagen alpha-5(VI) chain isoform X1 [K06238]
* ITGB1 (116461858): integrin beta-1 [K05719]
* COL2A1 (116462068): collagen alpha-1(II) chain [K19719]
* 116462088: collagen alpha-4(VI) chain-like [K06238]
* PIK3CB (116462105): phosphatidylinositol 4,5-bisphosphate 3-kinase catalytic subunit beta isoform isoform X1 [K00922; EC 2.7.1.153]
* ITGA2 (116462272): integrin alpha-2 [K06481]
* ITGA1 (116462304): integrin alpha-1 [K06480]
* EMP2 (116462385): epithelial membrane protein 2 [K26256]
* PIK3R1 (116462749): phosphatidylinositol 3-kinase regulatory subunit alpha isoform X1 [K02649]
* PDGFA (116462932): platelet-derived growth factor subunit A isoform X1 [K04359]
* MAPK10 (116463128): mitogen-activated protein kinase 10 isoform X1 [K04440; EC 2.7.11.24]
* 116463464: platelet derived growth factor C/D [K05450]
* 116463488: platelet derived growth factor C/D [K05450]
* 116463805: LOW QUALITY PROTEIN: rho GTPase-activating protein 5-like [K13709]
* 116464630: SHC-transforming protein 2 [K17447]
* ELK1 (116465188): ETS domain-containing protein Elk-1 [K04375]
* VEGFC (116466046): vascular endothelial growth factor C isoform X1 [K05449]
* HRAS (116466571): GTPase HRas isoform X3 [K02833]
* CAV3 (116466693): caveolin-3 [K12959]
* RAF1 (116466754): RAF proto-oncogene serine/threonine-protein kinase isoform X1 [K04366; EC 2.7.11.1]
* ITGB5 (116466843): integrin beta-5 isoform X1 [K06588]
* MYLK (116466848): myosin light chain kinase, smooth muscle isoform X3 [K00907; EC 2.7.11.18]
* GSK3B (116466895): glycogen synthase kinase-3 beta isoform X1 [K03083; EC 2.7.11.26]
* FLT1 (116467120): vascular endothelial growth factor receptor 1 isoform X1 [K05096; EC 2.7.10.1]
* PDGFRA (116467343): platelet-derived growth factor receptor alpha [K04363; EC 2.7.10.1]
* KDR (116467558): vascular endothelial growth factor receptor 2 [K05098; EC 2.7.10.1]
* COL4A2 (116467559): collagen alpha-2(IV) chain isoform X1 [K06237]
* COL4A1 (116467560): collagen alpha-1(IV) chain isoform X5 [K06237]
* ITGA10 (116467997): integrin alpha-10 [K06586]
* BCL2 (116468493): apoptosis regulator Bcl-2 [K02161]
* LAMA3 (116468664): laminin subunit alpha-3 isoform X1 [K06240]
* ROCK1 (116468684): rho-associated protein kinase 1 isoform X1 [K04514; EC 2.7.11.39]
* 116468710: myosin regulatory light chain 12B [K12757]
* 116468711: myosin regulatory light chain 12A isoform X2 [K12757]
* LAMA1 (116468730): laminin subunit alpha-1 [K05637]
* VEGFB (116468948): vascular endothelial growth factor B isoform X1 [K16858]
* BAD (116468949): bcl2-associated agonist of cell death [K02158]
* PPP1CA (116469079): serine/threonine-protein phosphatase PP1-alpha catalytic subunit [K06269; EC 3.1.3.16]
* CCND1 (116469117): G1/S-specific cyclin-D1 [K04503]
* FLNB (116469182): filamin-B [K27392]
* COL9A1 (116469239): collagen alpha-1(IX) chain isoform X1 [K08131]
* 116469279: transforming protein RhoA-like [K04513]
* THBS3 (116469325): thrombospondin-3 isoform X1 [K04659]
* SHC1 (116469345): SHC-transforming protein 1 isoform X1 [K06279]
* PIP5K1A (116469450): phosphatidylinositol 4-phosphate 5-kinase type-1 alpha isoform X1 [K00889; EC 2.7.1.68]
* RAP1A (116469612): ras-related protein Rap-1A [K04353]
* VAV3 (116469686): guanine nucleotide exchange factor VAV3 isoform X1 [K05730]
* MAPK3 (116470222): mitogen-activated protein kinase 3 [K04371; EC 2.7.11.24]
* MYL11 (116470253): myosin regulatory light chain 11 [K12758]
* BCAR1 (116470814): breast cancer anti-estrogen resistance protein 1 isoform X1 [K05726]
* FYN (116471050): tyrosine-protein kinase Fyn isoform X1 [K05703; EC 2.7.10.2]
* THBS4 (116471062): thrombospondin-4 [K04659]
* LAMA4 (116471121): laminin subunit alpha-4 [K06241]
* PRKCB (116471147): protein kinase C beta type isoform X1 [K19662; EC 2.7.11.13]
* DIAPH1 (116471637): protein diaphanous homolog 1 isoform X1 [K05740]
* PDGFRB (116471711): platelet-derived growth factor receptor beta [K05089; EC 2.7.10.1]
* FLT4 (116471959): vascular endothelial growth factor receptor 3 isoform X1 [K05097; EC 2.7.10.1]
* MAPK9 (116471970): mitogen-activated protein kinase 9 isoform X1 [K04440; EC 2.7.11.24]
* CCND2 (116472548): G1/S-specific cyclin-D2 [K10151]
* VWF (116472569): von Willebrand factor [K03900]
* EMP1 (116472711): epithelial membrane protein 1 [K26255]
* COL9A2 (116473008): collagen alpha-2(IX) chain [K08131]
* PIK3R3 (116473104): phosphatidylinositol 3-kinase regulatory subunit gamma isoform X2 [K02649]
* TNR (116473198): tenascin-R isoform X1 [K06252]
* TNN (116473202): tenascin-N [K06252]
* RHOA (116473478): transforming protein RhoA [K04513]
* LAMB2 (116473484): laminin subunit beta-2 isoform X1 [K06243]
* CTNNB1 (116473623): catenin beta-1 isoform X1 [K02105]
* ITGA9 (116473673): integrin alpha-9 [K06585]
* ITGA8 (116474495): integrin alpha-8 [K06584]
* VTN (116474619): vitronectin [K06251]
* CHAD (116474643): chondroadherin [K06248]
* COL1A1 (116474649): collagen alpha-1(I) chain [K06236]
* ITGA3 (116474657): integrin alpha-3 isoform X2 [K06482]
* ERBB2 (116474757): receptor tyrosine-protein kinase erbB-2 isoform X1 [K05083; EC 2.7.10.1]
* IBSP (116474918): bone sialoprotein 2 [K06253]
* ITGA2B (116474939): integrin alpha-IIb [K06476]
* ITGB3 (116475015): integrin beta-3 [K06493]
* TLN1 (116475069): talin-1 isoform X1 [K06271]
* SHC3 (116475219): SHC-transforming protein 3 isoform X1 [K17448]
* TNC (116475587): tenascin [K06252]
* LAMC3 (116475776): laminin subunit gamma-3 isoform X2 [K06247]
* RAPGEF1 (116475789): rap guanine nucleotide exchange factor 1 isoform X1 [K06277]
* VAV2 (116475833): guanine nucleotide exchange factor VAV2 isoform X1 [K05730]
* PARVA (116476502): alpha-parvin [K06275]
* ILK (116476577): integrin-linked protein kinase [K06272; EC 2.7.11.1]
* PAK1 (116476722): serine/threonine-protein kinase PAK 1 isoform X1 [K04409; EC 2.7.11.1]
* BIRC3 (116476859): baculoviral IAP repeat-containing protein 3 [K16060]
* BIRC2 (116476860): baculoviral IAP repeat-containing protein 2 isoform X1 [K16060]
* PDGFD (116476871): platelet-derived growth factor D isoform X1 [K05450]
* LAMA2 (116476913): laminin subunit alpha-2 [K05637]
* 116477024: thrombospondin-2-like [K04659]
* PXN (116477832): paxillin isoform X5 [K05760]
* MYL2 (116477929): myosin regulatory light chain 2, ventricular/cardiac muscle isoform isoform X1 [K10351]
* PPP1CC (116477930): serine/threonine-protein phosphatase PP1-gamma catalytic subunit [K06269; EC 3.1.3.16]
* IGF1 (116478036): insulin-like growth factor I isoform X1 [K05459]
* ARHGAP35 (116478299): rho GTPase-activating protein 35 isoform X1 [K05732]
* VAV1 (116478343): proto-oncogene vav [K05730]
* PIK3R2 (116478691): phosphatidylinositol 3-kinase regulatory subunit beta [K02649]
* COMP (116478719): cartilage oligomeric matrix protein [K04659]
* RAP1B (116478979): ras-related protein Rap-1b [K07836]
* PPP1R12A (116479049): protein phosphatase 1 regulatory subunit 12A isoform X1 [K06270]
* PRKCG (116479165): protein kinase C gamma type [K19663; EC 2.7.11.13]
* 116479588: LOW QUALITY PROTEIN: E3 ubiquitin-protein ligase XIAP-like [K04725; EC 2.3.2.27]
* PPP1R12C (116479601): protein phosphatase 1 regulatory subunit 12C [K17457]
* EGF (116479721): pro-epidermal growth factor isoform X1 [K04357]
* PAK2 (116479999): serine/threonine-protein kinase PAK 2 [K04410; EC 2.7.11.1]
* ROCK2 (116480242): rho-associated protein kinase 2 [K17388; EC 2.7.11.39]
* 116480287: ras-related C3 botulinum toxin substrate 1-like [K04392]
* PPP1CB (116480512): serine/threonine-protein phosphatase PP1-beta catalytic subunit [K06269; EC 3.1.3.16]
* AKT2 (116480683): RAC-beta serine/threonine-protein kinase [K04456; EC 2.7.11.1]
* PAK4 (116480719): serine/threonine-protein kinase PAK 4 isoform X1 [K05734; EC 2.7.11.1]
* ACTN4 (116480733): alpha-actinin-4 isoform X4 [K05699]
* ITGA7 (116480953): integrin alpha-7 isoform X2 [K06583]
* ITGA5 (116480965): integrin alpha-5 [K06484]
* ITGB7 (116481014): integrin beta-7 [K06590]
* PIK3CA (116481263): phosphatidylinositol 4,5-bisphosphate 3-kinase catalytic subunit alpha isoform isoform X1 [K00922; EC 2.7.1.153]
* TLN2 (116481428): talin-2 isoform X1 [K06271]
* RASGRF1 (116481469): ras-specific guanine nucleotide-releasing factor 1 isoform X1 [K04349]
* 116481493: LOW QUALITY PROTEIN: myosin regulatory light chain 12B [K12757]
* THBS1 (116481505): thrombospondin-1 [K16857]
* SHC4 (116481523): SHC-transforming protein 4 [K17449]
* PAK6 (116481689): serine/threonine-protein kinase PAK 6 isoform X1 [K05735; EC 2.7.11.1]
* COL6A1 (116481730): collagen alpha-1(VI) chain [K06238]
* COL6A2 (116481731): collagen alpha-2(VI) chain isoform X1 [K06238]
* DOCK1 (116482053): dedicator of cytokinesis protein 1 isoform X1 [K13708]
* IGF1R (116482110): insulin-like growth factor 1 receptor isoform X4 [K05087; EC 2.7.10.1]
* MAP2K1 (116482295): dual specificity mitogen-activated protein kinase kinase 1 [K04368; EC 2.7.12.2]
* ITGA11 (116482335): integrin alpha-11 [K06587]
* 116482510: myosin regulatory light chain 12B-like [K12757]
* PIP5K1C (116482888): phosphatidylinositol 4-phosphate 5-kinase type-1 gamma isoform X1 [K00889; EC 2.7.1.68]
* ACTG1 (116483336): actin, cytoplasmic 2 [K05692]
* VASP (116483764): vasodilator-stimulated phosphoprotein isoform X1 [K06274]
* RAC3 (116483790): ras-related C3 botulinum toxin substrate 3 [K07861]
* PRKCA (116483969): protein kinase C alpha type [K02677; EC 2.7.11.13]
* SOS1 (116484062): son of sevenless homolog 1 isoform X1 [K03099]
* ITGB4 (116484080): integrin beta-4 [K06525]
* GRB2 (116484153): growth factor receptor-bound protein 2 [K04364]
* XIAP (116484196): E3 ubiquitin-protein ligase XIAP [K04725; EC 2.3.2.27]
* 116484246: phosphatidylinositol 3,4,5-trisphosphate 3-phosphatase and dual-specificity protein phosphatase PTEN-like [K01110; EC 3.1.3.16, 3.1.3.48, 3.1.3.67]
* SOS2 (116484470): son of sevenless homolog 2 isoform X1 [K03099]
* PGF (116485057): placenta growth factor isoform X1 [K16859]
* AKT1 (116485139): RAC-alpha serine/threonine-protein kinase isoform X1 [K04456; EC 2.7.11.1]
* MYL10 (116809556): myosin regulatory light chain 10 isoform X1 [K12756]
* LAMB4 (116809645): laminin subunit beta-4 [K06245]
* COL6A3 (116809682): collagen alpha-3(VI) chain isoform X2 [K06238]
* COL4A3 (116810136): collagen alpha-3(IV) chain [K06237]
* COL4A4 (116810138): collagen alpha-4(IV) chain [K06237]
* FN1 (116810333): fibronectin isoform X1 [K05717]
* ITGAV (116810565): integrin alpha-V isoform X1 [K06487]
* ITGA4 (116810585): integrin alpha-4 [K06483]
* ITGA6 (116810655): integrin alpha-6 isoform X3 [K06485]
* ITGB6 (116810755): integrin beta-6 [K06589]
* ACTB (116810841): actin, cytoplasmic 1 [K05692]
* RAC1 (116810870): ras-related C3 botulinum toxin substrate 1 [K04392]
* LAMB1 (116810921): laminin subunit beta-1 [K05636]
* COL4A6 (116811148): collagen alpha-6(IV) chain [K06237]
* VEGFD (116811530): vascular endothelial growth factor D [K05449]
* COL4A5 (116811947): collagen alpha-5(IV) chain [K06237]
* PAK3 (116811959): serine/threonine-protein kinase PAK 3 isoform X1 [K05733; EC 2.7.11.1]
* FLNA (116812166): filamin-A isoform X1 [K04437]
* EGFR (116812436): epidermal growth factor receptor [K04361; EC 2.7.10.1]
* MYL7 (116812492): myosin regulatory light chain 2, atrial isoform [K12754]
* PIK3CD (116812889): phosphatidylinositol 4,5-bisphosphate 3-kinase catalytic subunit delta isoform isoform X1 [K00922; EC 2.7.1.153]
* CDC42 (116813051): cell division control protein 42 homolog isoform X2 [K04393]
* ITGB8 (116813251): integrin beta-8 [K06591]
* PTK2 (116813620): focal adhesion kinase 1 isoform X1 [K05725; EC 2.7.10.2]
* COL1A2 (116814099): collagen alpha-2(I) chain [K06236]
* RELN (116814200): reelin isoform X1 [K06249; EC 3.4.21.-]
* CAV1 (116814268): caveolin-1 isoform X1 [K06278]
* CAV2 (116814269): caveolin-2 isoform X1 [K12958]
* MET (116814273): hepatocyte growth factor receptor [K05099; EC 2.7.10.1]
* BRAF (116814428): serine/threonine-protein kinase B-raf isoform X1 [K04365; EC 2.7.11.1]
* ZYX (116814471): zyxin isoform X1 [K06273]

[Compounds on the reference map, across all species]
1-Phosphatidyl-D-myo-inositol 4,5-bisphosphate; Phosphatidylinositol-3,4,5-trisphosphate

Name of this pathway: Focal adhesion - Hylobates moloch (silvery gibbon)
KEGG pathway hmh04510
Class: Cellular Processes > Cellular community - eukaryotes

Cell-matrix adhesions play essential roles in important biological processes including cell motility, cell proliferation, cell differentiation, regulation of gene expression and cell survival. At the cell-extracellular matrix contact points, specialized structures are formed and termed focal adhesions, where bundles of actin filaments are anchored to transmembrane receptors of the integrin family through a multi-molecular complex of junctional plaque proteins. Some of the constituents of focal adhesions participate in the structural link between membrane receptors and the actin cytoskeleton, while others are signalling molecules, including different protein kinases and phosphatases, their substrates, and various adapter proteins. Integrin signaling is dependent upon the non-receptor tyrosine kinase activities of the FAK and src proteins as well as the adaptor protein functions of FAK, src and Shc to initiate downstream signaling events. These signalling events culminate in reorganization of the actin cytoskeleton; a prerequisite for changes in cell shape and motility, and gene expression. Similar morphological alterations and modulation of gene expression are initiated by the binding of growth factors to their respective receptors, emphasizing the considerable crosstalk between adhesion- and growth factor-mediated signalling.

[Related pathways]
* MAPK signaling pathway; Cytokine-cytokine receptor interaction; Phosphatidylinositol signaling system; Cell cycle; PI3K-Akt signaling pathway; Wnt signaling pathway; ECM-receptor interaction; Regulation of actin cytoskeleton
